Organism: Lotus japonicus
Source: MapMan bin assignment (MapMan store resource 543)

Genes assigned to this bin (1):
- lotjagi6g1v0173900

MapMan bin: Vesicle trafficking > multi-pathway trafficking regulation > clathrin coated vesicle (CCV) machinery > AP-3 cargo adaptor complex > large subunit delta (AP3D)
Identifier: 22.5.1.4.1
Parent bin: Vesicle trafficking > multi-pathway trafficking regulation > clathrin coated vesicle (CCV) machinery > AP-3 cargo adaptor complex
